Organism: Zea mays CML247
Source: MaizeGDB_E2P2_CML247 E2P2 pathway table (computationally predicted pathway/genome database)

Reaction steps:
1. (S)-malate + NAD+ => pyruvate + CO2 + NADH (EC 1.1.1.38)
   enzyme: malate dehydrogenase (oxaloacetate-decarboxylating), encoded by Zm00023ab226800, Zm00023ab331520
   follows step 10
2. pyruvate + coenzyme A + NAD+ => acetyl-CoA + CO2 + NADH (EC 1.2.1)
   no enzyme is linked to this step in the database
3. acetyl-CoA + H2O + oxaloacetate => citrate + coenzyme A + H+ (EC 2.3.3.3, 2.3.3.16, 2.3.3.1)
   enzyme: citrate (Re)-synthase, encoded by Zm00023ab211880, Zm00023ab211890, Zm00023ab243670, Zm00023ab246620
   follows step 11
4. citrate <=> cis-aconitate + H2O (EC 4.2.1.3)
   no enzyme is linked to this step in the database
5. cis-aconitate + H2O <=> D-threo-isocitrate (EC 4.2.1.3)
   no enzyme is linked to this step in the database
6. NAD+ + D-threo-isocitrate => 2-oxoglutarate + NADH + CO2 (EC 1.1.1.286, 1.1.1.41)
   enzyme: isocitrate--homoisocitrate dehydrogenase, encoded by Zm00023ab132250, Zm00023ab189020, Zm00023ab253350, Zm00023ab342510, Zm00023ab437390
7. 2-oxoglutarate + coenzyme A + NAD+ => succinyl-CoA + CO2 + NADH (EC 1.2.1.105)
   no enzyme is linked to this step in the database
8. succinyl-CoA + ADP + phosphate <=> succinate + coenzyme A + ATP (EC 6.2.1.5)
   enzyme: succinate--CoA ligase (ADP-forming), encoded by Zm00023ab083050, Zm00023ab110850, Zm00023ab190260, Zm00023ab254960, Zm00023ab292720, Zm00023ab334850
9. a ubiquinone + succinate [in] => a ubiquinol + fumarate [in] (EC 1.3.5.1; location: inner membrane (sensu Gram-negative Bacteria))
   enzyme: succinate dehydrogenase, encoded by Zm00023ab046510, Zm00023ab059880, Zm00023ab100210, Zm00023ab101650, Zm00023ab121110, Zm00023ab178160, Zm00023ab225160, Zm00023ab227300, Zm00023ab235730, Zm00023ab269040, Zm00023ab299740, Zm00023ab307990, Zm00023ab312220, Zm00023ab315190, Zm00023ab347810, Zm00023ab356100, Zm00023ab368920, Zm00023ab379680, Zm00023ab386050, Zm00023ab429970, Zm00023ab430010, Zm00023ab434800
10. fumarate + H2O <=> (S)-malate (EC 4.2.1.2)
   enzyme: fumarate hydratase, encoded by Zm00023ab017090, Zm00023ab023010, Zm00023ab056540, Zm00023ab097090, Zm00023ab170140, Zm00023ab202700, Zm00023ab255270, Zm00023ab318200, Zm00023ab318630
11. (S)-malate + NAD+ <=> oxaloacetate + NADH + H+ (EC 1.1.1.37)
   enzyme: (S)-malate dehydrogenase (NAD(+), oxaloacetate-forming), encoded by Zm00023ab042900, Zm00023ab047520, Zm00023ab054630, Zm00023ab061040, Zm00023ab063990, Zm00023ab076570, Zm00023ab138010, Zm00023ab159040, Zm00023ab162540, Zm00023ab184630, Zm00023ab193350, Zm00023ab193720, Zm00023ab227830, Zm00023ab300110, Zm00023ab305150, Zm00023ab337910, Zm00023ab354410

Genes (65): Zm00023ab226800, Zm00023ab331520, Zm00023ab211880, Zm00023ab211890, Zm00023ab243670, Zm00023ab246620, Zm00023ab132250, Zm00023ab189020, Zm00023ab253350, Zm00023ab342510, Zm00023ab437390, Zm00023ab083050, Zm00023ab110850, Zm00023ab190260, Zm00023ab254960, Zm00023ab292720, Zm00023ab334850, Zm00023ab046510, Zm00023ab059880, Zm00023ab100210, Zm00023ab101650, Zm00023ab121110, Zm00023ab178160, Zm00023ab225160, Zm00023ab227300, Zm00023ab235730, Zm00023ab269040, Zm00023ab299740, Zm00023ab307990, Zm00023ab312220, Zm00023ab315190, Zm00023ab347810, Zm00023ab356100, Zm00023ab368920, Zm00023ab379680, Zm00023ab386050, Zm00023ab429970, Zm00023ab430010, Zm00023ab434800, Zm00023ab017090, Zm00023ab023010, Zm00023ab056540, Zm00023ab097090, Zm00023ab170140, Zm00023ab202700, Zm00023ab255270, Zm00023ab318200, Zm00023ab318630, Zm00023ab042900, Zm00023ab047520, Zm00023ab054630, Zm00023ab061040, Zm00023ab063990, Zm00023ab076570, Zm00023ab138010, Zm00023ab159040, Zm00023ab162540, Zm00023ab184630, Zm00023ab193350, Zm00023ab193720, Zm00023ab227830, Zm00023ab300110, Zm00023ab305150, Zm00023ab337910, Zm00023ab354410

This is the pathway TCA cycle variation V (plant)

Identifier: PWYQT-4481
Synonyms: TCA; TCA cycle -- aerobic respiration; tricarboxylic acid cycle; citric acid cycle
Pathway class: TCA cycle
Linked pathways: pyruvate -> glycolysis IV (plant cytosol)
Evidence in the reference record: experimental
References: PMID 18223148, 20133948, 20528775, 16659908, 4337262, 7294802, 4318476

Summary (from the reference record of this pathway):
General Background The TCA pathway is a catabolic pathway of aerobic respiration. It generates energy and reducing power. Respiration is an ATP-generating process in which compounds act as electron donors through a chain of electron transfer to electron acceptors. Aerobic respiration uses oxygen as the final acceptor. Anaerobic respiration uses several organic compounds as acceptors such as fumarate, nitrate and hydrogen. During the chain of electron transfer, protons (H+) are transported outside the cytoplasmic membrane, generating a proton motive force (PMF). Upon passage of protons back into the cytoplasm, the PMF energy is captured as ATP, catalyzed by a multisubunit ATPase [PMID 15134745]. About This Pathway One of the main differences between the eukaryotic TCA cycles (including the one described in this pathway) and the prokaryotic TCA cycle is that the later contains an alternative route between malate and oxaloacetate, catalyzed by the enzyme malate:quinone oxidoreductase (EC 1.1.99.16). That enzyme is found in some bacteria, but is absence from most eukaryotes, in which the reaction is catalyzed only by the mitochondrial malate dehydrogenase (EC 1.1.1.37). Another difference concerns the enzyme isocitrate dehydrogenase. Prokaryotes possess only an isocitrate dehydrogenase (NADP-dependent) form, which supports both respiration via the TCA cycle and glutamate biosynthesis for anabolic reactions. Eukaryotes, on the other hand, have two types of the enzyme - NADP-dependent forms (EC 1.1.1.42) and NAD-dependent forms (EC 1.1.1.41). It has been shown that the NADP-dependent enzymes are involved primarily in glutamate biosynthesis, while the NAD-dependent enzymes are involved in respiration [PMID 2198251]. This pathway has an additional reaction which distinguishes it from the standard eukaryotic TCA cycle. In the other eukaryotic pathway, and also shown here, malate can cycle through the pathway first by being transformed into oxaloacetate and then citrate through the activities of malate dehydrogenase and citrate synthase. The acetyl-CoA that is used by citrate synthase is typically assumed to be derived from pyruvate that comes from glycolysis. However, in this pathway variant, the NAD-dependent malic enzymes provide an alternative source of pyruvate via oxidative decarboxylation of malate [PMID 18223148, 20528775, 7294802]. The malate is shown here as being derived from the TCA cycle, however, it can also enter the pathway from vacuolar malate reserves [PMID 18223148, 20528775]. Experiments in corn suggest that this alternative source of TCA intermediates may be especially important under conditions of high energy demand when pyruvate transport is limiting. Under these circumstances, malate can be rapidly transported into the mitochondria and can replenish pyruvate supplies [PMID 16659908]. In animal mitochondria, exogenous malate is not readily oxidized [PMID 7294802].
